O-Antigen nucleotide sugar biosynthesis - Myxocyprinus asiaticus (Chinese sucker)
KEGG pathway masi00541
Organism: Myxocyprinus asiaticus (Chinese sucker) (Eukaryotes > Animals > Fishes > Cypriniformes)
Genes are placed on KEGG's reference pathway by orthology. The organism may not use every step.
Class: Metabolism > Glycan biosynthesis and metabolism

CMP-Neu5Ac/Neu5Gc biosynthesis, animals, UDP-GlcNAc => CMP-Neu5Ac => CMP-Neu5Gc (module M00955, complete in this genome)
1) UDP-N-acetyl-alpha-D-glucosamine => N-Acetyl-D-mannosamine. UDP-N-acetyl-alpha-D-glucosamine + H2O <=> N-Acetyl-D-mannosamine + UDP (R00414, EC 3.2.1.183). Catalysed by bifunctional UDP-N-acetylglucosamine 2-epimerase / N-acetylmannosamine kinase: 127443665, gne (127445270).
2) N-Acetyl-D-mannosamine => N-Acetyl-D-mannosamine 6-phosphate. ATP + N-Acetyl-D-mannosamine <=> ADP + N-Acetyl-D-mannosamine 6-phosphate (R02705, EC 2.7.1.60). Catalysed by bifunctional UDP-N-acetylglucosamine 2-epimerase / N-acetylmannosamine kinase: 127443665, gne.
3) N-Acetyl-D-mannosamine 6-phosphate <=> N-Acetylneuraminate 9-phosphate. N-Acetylneuraminate 9-phosphate + Orthophosphate <=> N-Acetyl-D-mannosamine 6-phosphate + Phosphoenolpyruvate + H2O (R04435, EC 2.5.1.56, 2.5.1.57). Catalysed by sialic acid synthase: 127443667, nansa (127445253).
4) N-Acetylneuraminate 9-phosphate => N-Acetylneuraminate. N-Acetylneuraminate 9-phosphate + H2O <=> N-Acetylneuraminate + Orthophosphate (R01805, EC 3.1.3.29). Catalysed by N-acylneuraminate-9-phosphatase: 127411875, nanp (127414421).
5) N-Acetylneuraminate <=> CMP-N-acetylneuraminate. CTP + N-Acetylneuraminate <=> Diphosphate + CMP-N-acetylneuraminate (R01117, EC 2.7.7.43). Catalysed by N-acylneuraminate/3-deoxy-D-glycero-D-galacto-nononate cytidylyltransferase: 127434850, 127436916.
6) CMP-N-acetylneuraminate => CMP-N-glycoloylneuraminate. CMP-N-acetylneuraminate + 2 Ferrocytochrome b5 + Oxygen + 2 H+ <=> CMP-N-glycoloylneuraminate + 2 Ferricytochrome b5 + H2O (R01115, EC 1.14.18.2). Catalysed by CMP-N-acetylneuraminate monooxygenase: cmah (127435451), 127436525.

GDP-L-Fuc biosynthesis, GDP-Man => GDP-L-Fuc (module M01016, complete in this genome)
1) GDP-mannose => GDP-4-dehydro-6-deoxy-D-mannose. GDP-mannose <=> GDP-4-dehydro-6-deoxy-D-mannose + H2O (R00888, EC 4.2.1.47). Catalysed by GDPmannose 4,6-dehydratase: 127410342.
2) GDP-4-dehydro-6-deoxy-D-mannose => GDP-L-fucose. GDP-L-fucose + NADP+ <=> GDP-4-dehydro-6-deoxy-D-mannose + NADPH + H+ (R05692, EC 1.1.1.271). Catalysed by GDP-L-fucose synthase: 127409717.

Further reactions
- UDP-glucose => UDP-glucuronate. UDP-glucose + H2O + 2 NAD+ <=> UDP-glucuronate + 2 NADH + 2 H+ (R00286, EC 1.1.1.22). Catalysed by UDPglucose 6-dehydrogenase: 127443639.
- dTDP-glucose => dTDP-4-oxo-6-deoxy-D-glucose. dTDP-glucose <=> dTDP-4-oxo-6-deoxy-D-glucose + H2O (R06513, EC 4.2.1.46). Catalysed by dTDP-glucose 4,6-dehydratase: 127445791, 127449588.
- D-Mannose 6-phosphate => 3-Deoxy-D-glycero-D-galacto-non-2-ulopyranosonate 9-phosphate. Phosphoenolpyruvate + D-Mannose 6-phosphate + H2O <=> 3-Deoxy-D-glycero-D-galacto-non-2-ulopyranosonate 9-phosphate + Orthophosphate (R11439, EC 2.5.1.132). Catalysed by sialic acid synthase: 127443667, nansa.
- 3-Deoxy-D-glycero-D-galacto-non-2-ulopyranosonate => CMP-3-deoxy-D-glycero-D-galacto-non-2-ulopyranosonate. CTP + 3-Deoxy-D-glycero-D-galacto-non-2-ulopyranosonate <=> Diphosphate + CMP-3-deoxy-D-glycero-D-galacto-non-2-ulopyranosonate (R11441, EC 2.7.7.92). Catalysed by N-acylneuraminate/3-deoxy-D-glycero-D-galacto-nononate cytidylyltransferase: 127434850, 127436916.
- D-Mannose 1-phosphate <=> GDP-mannose. GTP + D-Mannose 1-phosphate <=> Diphosphate + GDP-mannose (R00885, EC 2.7.7.13). Catalysed by mannose-1-phosphate guanylyltransferase: gmppb (127438718), gmppab (127445849), gmppaa (127447194), 127448860.
- Ferrocytochrome b5 + N-Acetylneuraminate => Ferricytochrome b5 + N-Glycoloyl-neuraminate. N-Acetylneuraminate + 2 Ferrocytochrome b5 + Oxygen + 2 H+ <=> N-Glycoloyl-neuraminate + 2 Ferricytochrome b5 + H2O (R01803, EC 1.14.18.2). Catalysed by CMP-N-acetylneuraminate monooxygenase: cmah, 127436525.
- N-Glycoloyl-neuraminate <=> CMP-N-glycoloylneuraminate. CTP + N-Glycoloyl-neuraminate <=> Diphosphate + CMP-N-glycoloylneuraminate (R04215, EC 2.7.7.43). Catalysed by N-acylneuraminate/3-deoxy-D-glycero-D-galacto-nononate cytidylyltransferase: 127434850, 127436916.
- Ferricytochrome b5 => Ferrocytochrome b5. NADH + 2 Ferricytochrome b5 <=> NAD+ + 2 Ferrocytochrome b5 + H+ (R00100, EC 1.6.2.2). Catalysed by cytochrome-b5 reductase: 127426381, 127428221, 127435248, 127437176, 127452533, 127453882.
- N-Acetylneuraminate => N-Acetyl-D-mannosamine. N-Acetylneuraminate <=> N-Acetyl-D-mannosamine + Pyruvate (R01811, EC 4.1.3.3). Catalysed by N-acetylneuraminate lyase: 127424516.
- D-Glucose 1-phosphate <=> UDP-glucose. UTP + D-Glucose 1-phosphate <=> Diphosphate + UDP-glucose (R00289, EC 2.7.7.9). Catalysed by UTP--glucose-1-phosphate uridylyltransferase: 127410666, 127444054, 127445334, 127454816.
- N-Acetyl-alpha-D-glucosamine 1-phosphate => UDP-N-acetyl-alpha-D-glucosamine. UTP + N-Acetyl-alpha-D-glucosamine 1-phosphate <=> Diphosphate + UDP-N-acetyl-alpha-D-glucosamine (R00416, EC 2.7.7.23). Catalysed by UDP-N-acetylglucosamine/UDP-N-acetylgalactosamine diphosphorylase: 127422359, uap1l1 (127440094), 127445641, 127449454.

Modules complete in this genome
- CMP-Neu5Ac/Neu5Gc biosynthesis, animals, UDP-GlcNAc => CMP-Neu5Ac => CMP-Neu5Gc (M00955)
- GDP-L-Fuc biosynthesis, GDP-Man => GDP-L-Fuc (M01016)
